Sulfoquinovose metabolism - Fibrella aestuarina
KEGG pathway fae00566
Organism: Fibrella aestuarina (Prokaryotes > Bacteria > Bacteroidota > Fibrella)
Derived from the reference map by orthology, which does not show that the pathway is active here.

Reactions
- (2R)-3-Sulfolactate <=> 3-Sulfopyruvate. (2R)-3-Sulfolactate + NAD+ <=> 3-Sulfopyruvate + NADH + H+ (R07136, EC 1.1.1.37). Catalysed by malate dehydrogenase: FAES_4618.

Other genes on the map
- ssuD (FAES_1987): alkanesulfonate monooxygenase [K26058; EC 1.14.14.181]
